Protein glycosylation in Nonomuraea endophytica

Class: Protein modification. Proteins placed by automatic annotation (unreviewed entries).

Other members. Genes: HNR40_006205 (A0A7W8A6V7), HNR40_006207 (A0A7W8A9I5)
